Pathway: Sulfur relay system - Alistipes finegoldii
KEGG pathway afd04122
Organism: Alistipes finegoldii (Prokaryotes > Bacteria > Bacteroidota > Alistipes)
Derived from the reference map by orthology, which does not show that the pathway is active here.
Class: Genetic Information Processing > Folding, sorting and degradation

Genes
- Alfi_0239: tRNA (5-methylaminomethyl-2-thiouridylate)-methyltransferase [K00566; EC 2.8.1.13]
